Lipid metabolism > galactolipid and sulfolipid biosynthesis > plastidial UDP-glucose pyrophosphorylase
Asparagus officinalis, MapMan bin assignment (PLAZA 5.0)

Identifier: 5.3.5
Parent bin: Lipid metabolism > galactolipid and sulfolipid biosynthesis

Genes assigned to this bin (1):
- evm.TU.AsparagusV1_02.279.V1.1
